One subsystem of 2494701.30 (emmamglass/ProbioticsAndWomensHealth), a genome-scale metabolic model of Enterobacter chengduensis: 11 reactions and 17 genes.
The model file names no subsystems; reactions are grouped by the subsystem or pathway that their identifiers have in BiGG, VMH, KEGG or MetaCyc, so a group may be only a fragment of its pathway.
The model names genes by KEGG entries, such as echg:FY206_17410. These are probably homologs, not this organism's own genes.

- 3-Hydroxypimelyl-CoA + NAD ⇌ 3-Ketopimelyl-CoA + NADH + H+ in the cytosol. 3-hydroxypimeloyl-CoA:NAD+ oxidoreductase (EC 1.1.1.259), encoded by echg:FY206_17410 or echg:FY206_23405.
- CoA + 3-Ketopimelyl-CoA ⇌ Glutaryl-CoA + Acetyl-CoA in the cytosol. dicarboxylate 3oxoacyl-coa thiolase (c7:0) (EC 2.3.1.-), encoded by echg:FY206_17415 or echg:FY206_23410.
- cis,cis-Muconate + H+ ⇌ (+)-Muconolactone in the cytosol. 2,5-Dihydro-5-oxofuran-2-acetate lyase (decyclizing) (EC 5.5.1.1), encoded by met:M446_1329.
- 4-Carboxymuconolactone + H+ → CO2 + 3-oxoadipate-enol-lactone in the cytosol. 4-Carboxymuconolactone carboxy-lyase (EC 4.1.1.44), encoded by salf:SMD44_06950 or echg:FY206_12550 or fib:A6C57_19010 or gur:Gura_4370 or adn:Alide_4177 or mit:OCO_37840 or fmi:F0R74_09860.
- 3-oxoadipate-enol-lactone + H2O ⇌ 3-Oxoadipate + H+ in the cytosol. 4-Carboxymethylbut-3-en-4-olide enol-lactonohydrolase (EC 3.1.1.24), encoded by salf:SMD44_06950 or nja:NSJP_3744.
- 2-Hydroxymuconate ⇌ 4-Oxalocrotonate in the cytosol. 4-oxalocrotonate tautomerase (EC 5.3.2.-, 5.3.2.6), encoded by echg:FY206_13065.
- NADPH + H+ + Acetoacetyl-CoA ⇌ NADP + (S)-3-Hydroxybutyryl-CoA in the cytosol. (S)-3-Hydroxybutanoyl-CoA:NADP+ oxidoreductase (EC 1.1.1.157), encoded by echg:FY206_11745.
- Parapyruvate ⇌ 2 Pyruvate in the cytosol. 4-Hydroxy-4-Methyl-2-Oxoglutarate Pyruvate-Lyase (Pyruvate-Forming) (EC 4.1.3.17), encoded by obj:EIO64_04560.
- 4-Carboxy-4-hydroxy-2-oxoadipate ⇌ Pyruvate + Oxaloacetate in the cytosol. 4-Carboxy-4-Hydroxy-2-Oxoadipate Oxaloacetate-Lyase (Pyruvate-Forming) (EC 4.1.3.17), encoded by obj:EIO64_04560.
- NADH + O2 + H+ + Benzoate → cis-1,2-dihydroxybenzoate + NAD in the cytosol. benzoate 1,2-dioxygenase (EC 1.14.12.10), encoded by esj:SJ05684_b58670.
- NADPH + O2 + H+ + Benzoate → NADP + cis-1,2-dihydroxybenzoate in the cytosol. rxn03898 (EC 1.14.12.10), encoded by esj:SJ05684_b58670.

Genes: echg:FY206_17410, echg:FY206_23405, met:M446_1329, salf:SMD44_06950, nja:NSJP_3744, echg:FY206_12550, fib:A6C57_19010, gur:Gura_4370, adn:Alide_4177, mit:OCO_37840, fmi:F0R74_09860, echg:FY206_17415, echg:FY206_23410, echg:FY206_13065, echg:FY206_11745, obj:EIO64_04560, esj:SJ05684_b58670

Subsystem: Benzoate degradation